# [thyroglobulin]-3,5,3'-triiodo-L-thyronine (Thyroglobulin, TG, UniProt Q95478)

Organism: Bos taurus

## Function
Precursor of the iodinated thyroid hormones thyroxine (T4) and triiodothyronine (T3).

## Reactions it takes part in
2 [thyroglobulin]-3,5-diiodo-L-tyrosine + Hydrogen peroxide => [thyroglobulin]-3,5,3'-triiodo-L-thyronine + [thyroglobulin]-aminoacrylate + 2 Water; catalysed by Thyroid peroxidase
[thyroglobulin]-3,5,3'-triiodo-L-thyronine + Iodide + Hydrogen peroxide => [thyroglobulin]-thyroxine + 2 Water; catalysed by Thyroid peroxidase